Heparin biosynthesis in Ramphastos sulfuratus

Class: Glycan metabolism. Proteins placed by automatic annotation (unreviewed entries).

Member: heparosan-N-sulfate-glucuronate 5-epimerase (EC 5.1.3.17). Genes: Glce (RAMSUL_R03970, A0A852C9A5)
  [heparosan-N-sulfate](n) = [heparan-N-sulfate](n) [RHEA:20197]
Member: [heparan sulfate]-glucosamine N-sulfotransferase (EC 2.8.2.8). Genes: Ndst1 (RAMSUL_R13002, A0A852BP65)
  alpha-D-glucosaminyl-[heparan sulfate](n) + 3'-phosphoadenylyl sulfate = N-sulfo-alpha-D-glucosaminyl-[heparan sulfate](n) + adenosine 3',5'-bisphosphate + 2 H(+) [RHEA:21980]
Other members. Genes: Ndst3 (RAMSUL_R11750, A0A852CS18)
